A KEGG organism pathway
Organism: Photobacterium profundum (Prokaryotes > Bacteria > other Gammaproteobacteria > Photobacterium)
Derived from the reference map by orthology, which does not show that the pathway is active here.

[Reactions]
  Hydrogen selenide => Selenophosphoric acid. ATP + Hydrogen selenide + H2O <=> AMP + Selenophosphoric acid + Orthophosphate (R03595, EC 2.7.9.3). Catalysed by selenide, water dikinase: PLU2551 (PBPRA2592), EF2567 (PBPRB1545).
  L-Seryl-tRNA(Sec) + Selenophosphoric acid => L-Selenocysteinyl-tRNA(Sec). L-Seryl-tRNA(Sec) + Selenophosphoric acid <=> L-Selenocysteinyl-tRNA(Sec) + Orthophosphate (R08219, EC 2.9.1.1). Catalysed by L-seryl-tRNA(Ser) seleniumtransferase: SELA (PBPRB1540).
  Selenate => Adenylyl selenate. ATP + Selenate <=> Diphosphate + Adenylyl selenate (R04929, EC 2.7.7.4). Catalysed by sulfate adenylyltransferase subunit 1: CYSN (PBPRA3310); sulfate adenylyltransferase subunit 2: VV0411 (PBPRA3311).
  L-Selenocysteine => L-Selenocystathionine. O-Phosphorylhomoserine + L-Selenocysteine <=> L-Selenocystathionine + Orthophosphate (R04944, EC 2.5.1.48). Catalysed by cystathionine gamma-synthase: Z5494 (PBPRA0261).
  L-Selenocystathionine => Selenohomocysteine. L-Selenocystathionine + H2O <=> Selenohomocysteine + Ammonia + Pyruvate (R04941, EC 4.4.1.13). Catalysed by cysteine-S-conjugate beta-lyase: S3256 (PBPRB0454); cysteine-S-conjugate beta-lyase: BH3313 (PBPRA2148).
  Selenohomocysteine => L-Selenomethionine. Selenohomocysteine + 5-Methyltetrahydropteroyltri-L-glutamate <=> L-Selenomethionine + Tetrahydropteroyltri-L-glutamate (R09365, EC 2.1.1.13, 2.1.1.14). Catalysed by 5-methyltetrahydrofolate--homocysteine methyltransferase: METH (PBPRA3294); 5-methyltetrahydropteroyltriglutamate--homocysteine methyltransferase: METE (PBPRA1379).
  L-Selenomethionine => Selenomethionyl-tRNA(Met). ATP + L-Selenomethionine + tRNA(Met) <=> AMP + Diphosphate + Selenomethionyl-tRNA(Met) (R04773, EC 6.1.1.10). Catalysed by methionyl-tRNA synthetase: METG (PBPRA1168).
  L-Selenocysteine => L-Selenocystathionine. O-Succinyl-L-homoserine + L-Selenocysteine <=> L-Selenocystathionine + Succinate (R04946, EC 2.5.1.48). Catalysed by cystathionine gamma-synthase: Z5494.
  Selenate => Selenite. Selenite + H2O + Ferricytochrome c <=> Selenate + Ferrocytochrome c (R07229, EC 1.97.1.9). Catalysed by putative selenate reductase: C3456 (PBPRA1943); putative selenate reductase molybdopterin-binding subunit: C3459 (PBPRA1932); putative selenate reductase FAD-binding subunit: C3458 (PBPRA1933).
  Selenite => Hydrogen selenide. Hydrogen selenide + 3 NADP+ + 3 H2O <=> Selenite + 3 NADPH + 5 H+ (R03596, EC 1.8.1.9). Catalysed by thioredoxin reductase (NADPH): C1025 (PBPRA1159), PBPRB1551.
  Methylselenic acid => Methaneselenol. 2 NADPH + 2 H+ + Methylselenic acid <=> 2 NADP+ + 2 H2O + Methaneselenol (R09372, EC 1.8.1.9). Catalysed by thioredoxin reductase (NADPH): C1025, PBPRB1551.

The pathway described above: Selenocompound metabolism - Photobacterium profundum
KEGG pathway ppr00450
Class: Metabolism > Metabolism of other amino acids
